L-histidine biosynthesis in Cellulomonas algicola

Class: Amino-acid biosynthesis. Proteins placed by automatic annotation (unreviewed entries).

Sub-pathway: L-histidine from 5-phospho-alpha-D-ribose 1-diphosphate
Step 1 of 9: ATP phosphoribosyltransferase (EC 2.4.2.17). Genes: hisG (CTKZ_18690, A0A401V030)
  1-(5-phospho-beta-D-ribosyl)-ATP + diphosphate = 5-phospho-alpha-D-ribose 1-diphosphate + ATP [RHEA:18473]
Step 2 of 9: phosphoribosyl-ATP diphosphatase (EC 3.6.1.31). Genes: hisE (CTKZ_18680, A0A401V048)
  1-(5-phospho-beta-D-ribosyl)-ATP + H2O = 1-(5-phospho-beta-D-ribosyl)-5'-AMP + diphosphate + H(+) [RHEA:22828]
Step 3 of 9: phosphoribosyl-AMP cyclohydrolase (EC 3.5.4.19); phosphoribosyl-ATP diphosphatase (EC 3.6.1.31). Genes: hisI (CTKZ_01440, A0A401UVF0)
  1-(5-phospho-beta-D-ribosyl)-5'-AMP + H2O = 1-(5-phospho-beta-D-ribosyl)-5-[(5-phospho-beta-D-ribosylamino)methylideneamino]imidazole-4-carboxamide [RHEA:20049]
  1-(5-phospho-beta-D-ribosyl)-ATP + H2O = 1-(5-phospho-beta-D-ribosyl)-5'-AMP + diphosphate + H(+) [RHEA:22828]
Step 4 of 9: 1-(5-phosphoribosyl)-5-[(5-phosphoribosylamino)methylideneamino]imidazole-4-carboxamide isomerase (EC 5.3.1.16). Genes: hisA (CTKZ_14500, A0A401UYX3)
  1-(5-phospho-beta-D-ribosyl)-5-[(5-phospho-beta-D-ribosylamino)methylideneamino]imidazole-4-carboxamide = 5-[(5-phospho-1-deoxy-D-ribulos-1-ylimino)methylamino]-1-(5-phospho-beta-D-ribosyl)imidazole-4-carboxamide [RHEA:15469]
Step 5 of 9: imidazole glycerol-phosphate synthase (EC 4.3.2.10). Genes: hisF (CTKZ_01480, A0A401UV70)
  5-[(5-phospho-1-deoxy-D-ribulos-1-ylimino)methylamino]-1-(5-phospho-beta-D-ribosyl)imidazole-4-carboxamide + L-glutamine = D-erythro-1-(imidazol-4-yl)glycerol 3-phosphate + 5-amino-1-(5-phospho-beta-D-ribosyl)imidazole-4-carboxamide + L-glutamate + H(+) [RHEA:24793]
Step 5 of 9: imidazole glycerol-phosphate synthase (EC 4.3.2.10); glutaminase (EC 3.5.1.2). Genes: hisH (CTKZ_14510, A0A401UYX5)
  5-[(5-phospho-1-deoxy-D-ribulos-1-ylimino)methylamino]-1-(5-phospho-beta-D-ribosyl)imidazole-4-carboxamide + L-glutamine = D-erythro-1-(imidazol-4-yl)glycerol 3-phosphate + 5-amino-1-(5-phospho-beta-D-ribosyl)imidazole-4-carboxamide + L-glutamate + H(+) [RHEA:24793]
  L-glutamine + H2O = L-glutamate + NH4(+) [RHEA:15889]
Step 6 of 9: imidazoleglycerol-phosphate dehydratase (EC 4.2.1.19). Genes: hisB (CTKZ_14530, A0A401UYW7)
  D-erythro-1-(imidazol-4-yl)glycerol 3-phosphate = 3-(imidazol-4-yl)-2-oxopropyl phosphate + H2O [RHEA:11040]
Step 7 of 9: histidinol-phosphate transaminase (EC 2.6.1.9). Genes: hisC_1 (CTKZ_14540, A0A401UZ17), hisC_2 (CTKZ_22570, A0A401V1B4)
  L-histidinol phosphate + 2-oxoglutarate = 3-(imidazol-4-yl)-2-oxopropyl phosphate + L-glutamate [RHEA:23744]
Step 9 of 9: histidinol dehydrogenase (EC 1.1.1.23). Genes: hisD (CTKZ_14550, A0A401UYX8)
  L-histidinol + 2 NAD(+) + H2O = L-histidine + 2 NADH + 3 H(+) [RHEA:20641]
